L-leucine biosynthesis in Bacillus smithii 7_3_47FAA

Class: Amino-acid biosynthesis. Proteins placed by automatic annotation (unreviewed entries).

Sub-pathway: L-leucine from 3-methyl-2-oxobutanoate
Step 1 of 4: 2-isopropylmalate synthase (EC 2.3.3.13). Genes: leuA (HMPREF1015_02121, G9QIW0)
  3-methyl-2-oxobutanoate + acetyl-CoA + H2O = (2S)-2-isopropylmalate + CoA + H(+) [RHEA:21524]
Step 2 of 4: 3-isopropylmalate dehydratase (EC 4.2.1.33). Genes: leuD (HMPREF1015_02118, G9QIV7), leuC (HMPREF1015_02119, G9QIV8)
  (2R,3S)-3-isopropylmalate = (2S)-2-isopropylmalate [RHEA:32287]
Step 3 of 4: 3-isopropylmalate dehydrogenase (EC 1.1.1.85). Genes: leuB (HMPREF1015_02120, G9QIV9)
  (2R,3S)-3-isopropylmalate + NAD(+) = 4-methyl-2-oxopentanoate + CO2 + NADH [RHEA:32271]
Step 4 of 4: branched-chain-amino-acid transaminase (EC 2.6.1.42). Genes: ilvE (HMPREF1015_02126, G9QIW5)
  L-valine + 2-oxoglutarate = 3-methyl-2-oxobutanoate + L-glutamate [RHEA:24813]
  L-leucine + 2-oxoglutarate = 4-methyl-2-oxopentanoate + L-glutamate [RHEA:18321]
  L-isoleucine + 2-oxoglutarate = (S)-3-methyl-2-oxopentanoate + L-glutamate [RHEA:24801]
